L-homocysteine biosynthesis in Haloferax prahovense DSM 18310

Class: Amino-acid biosynthesis. Proteins placed by automatic annotation (unreviewed entries).

Sub-pathway: L-homocysteine from S-adenosyl-L-homocysteine
Step 1 of 1: adenosylhomocysteinase (EC 3.13.2.1). Genes: ahcY (C457_01250, M0GQS0)
  S-adenosyl-L-homocysteine + H2O = L-homocysteine + adenosine [RHEA:21708]
